Calvin cycle in Brevundimonas intermedia

Class: Carbohydrate biosynthesis. Proteins placed by automatic annotation (unreviewed entries).

Member: fructose-bisphosphate aldolase (EC 4.1.2.13). Genes: EGY25_02295 (A0A4Y9S0Q3)
  beta-D-fructose 1,6-bisphosphate = D-glyceraldehyde 3-phosphate + dihydroxyacetone phosphate [RHEA:14729]
